Heme A biosynthesis in Gracilibacillus orientalis

Class: Porphyrin-containing compound metabolism. Proteins placed by automatic annotation (unreviewed entries).

Sub-pathway: heme A from heme O
Step 1 of 1: heme a synthase (EC 1.17.99.9). Genes: ctaA (SAMN04487943_106151, A0A1I4MBL0)
  Fe(II)-heme o + 2 A + H2O = Fe(II)-heme a + 2 AH2 [RHEA:63388]
